Organism: Populus trichocarpa
Source: PlantGSEA

Genes (4):
Potri.004G061500, Potri.011G070900, Potri.012G078500, Potri.015G074000

Set: KEGG_TREHALOSE_6-PHOSPHATE_PHOSPHATASE
trehalose 6-phosphate phosphatase
